TCA cycle in Stigmatella aurantiaca DW4 3 1
Subsystem of EMBL GEMs Stigmatella aurantiaca DW4 3 1, a genome-scale metabolic model of Stigmatella aurantiaca DW4 3 1. It holds 3 reactions and 3 genes.
The model file names no subsystems; reactions are grouped by the subsystem or pathway that their identifiers have in BiGG, VMH, KEGG or MetaCyc, so a group may be only a fragment of its pathway.

reaction | equation | compartment | EC | gene rule | PMID
Pyruvate carboxylase | ATP + Bicarbonate + Pyruvate => ADP + H+ + Oxaloacetate + Phosphate | cytosol | 6.4.1.1 | WP_002611071.1 or WP_013374818.1 | -
Pyruvate dehydrogenase (dihydrolipoamide dehydrogenase) reversible | Nicotinamide adenine dinucleotide + Dihydrolipoamide => H+ + Nicotinamide adenine dinucleotide - reduced + Lipoamide | cytosol | 1.8.1.4 | - | -
Oxoglutarate dehydrogenase (lipoamide) | 2-Oxoglutarate + H+ + Lipoamide <=> CO2 + S Succinyldihydrolipoamide | cytosol | 1.2.4.2 | WP_013377448.1 | -